Glycine, serine and threonine metabolism - Psychroserpens sp. NJDZ02
KEGG pathway psyn00260
Organism: Psychroserpens sp. NJDZ02 (Prokaryotes > Bacteria > Bacteroidota > Psychroserpens)
Derived from the reference map by orthology, which does not show that the pathway is active here.
Class: Metabolism > Amino acid metabolism

Serine is derived from 3-phospho-D-glycerate, an intermediate of glycolysis, and glycine is derived from serine. Threonine is an essential amino acid, which animals cannot synthesize. In bacteria and plants, threonine is derived from aspartate.

[Threonine biosynthesis, aspartate => homoserine => threonine (module M00018, complete in this genome)]
1. L-Aspartate => 4-Phospho-L-aspartate. ATP + L-Aspartate <=> ADP + 4-Phospho-L-aspartate (R00480, EC 2.7.2.4). Catalysed by aspartate kinase: E9099_05245, E9099_05980; bifunctional aspartokinase / homoserine dehydrogenase 1: thrA (E9099_17665), thrA (E9099_04000).
2. 4-Phospho-L-aspartate => L-Aspartate 4-semialdehyde. L-Aspartate 4-semialdehyde + Orthophosphate + NADP+ <=> 4-Phospho-L-aspartate + NADPH + H+ (R02291, EC 1.2.1.11). Catalysed by aspartate-semialdehyde dehydrogenase: E9099_07595.
3. L-Aspartate 4-semialdehyde <=> L-Homoserine. L-Homoserine + NAD+ <=> L-Aspartate 4-semialdehyde + NADH + H+ (R01773, EC 1.1.1.3). Catalysed by bifunctional aspartokinase / homoserine dehydrogenase 1: thrA. Alternatively: L-Homoserine + NADP+ <=> L-Aspartate 4-semialdehyde + NADPH + H+ (R01775, EC 1.1.1.3). Catalysed by bifunctional aspartokinase / homoserine dehydrogenase 1: thrA.
4. L-Homoserine => O-Phospho-L-homoserine. ATP + L-Homoserine <=> ADP + O-Phospho-L-homoserine (R01771, EC 2.7.1.39). Catalysed by homoserine kinase: E9099_17670.
5. O-Phospho-L-homoserine => L-Threonine. O-Phospho-L-homoserine + H2O <=> L-Threonine + Orthophosphate (R01466, EC 4.2.3.1). Catalysed by threonine synthase: thrC (E9099_17675).

[Serine biosynthesis, glycerate-3P => serine (module M00020, complete in this genome)]
1. 3-Phospho-D-glycerate <=> 3-Phosphonooxypyruvate. 3-Phospho-D-glycerate + NAD+ <=> 3-Phosphonooxypyruvate + NADH + H+ (R01513, EC 1.1.1.95). Catalysed by D-3-phosphoglycerate dehydrogenase / 2-oxoglutarate reductase: E9099_15755, E9099_05215.
2. 3-Phosphonooxypyruvate <=> O-Phospho-L-serine. O-Phospho-L-serine + 2-Oxoglutarate <=> 3-Phosphonooxypyruvate + L-Glutamate (R04173, EC 2.6.1.52). Catalysed by phosphoserine aminotransferase: serC (E9099_15760).
3. O-Phospho-L-serine => L-Serine. O-Phospho-L-serine + H2O <=> L-Serine + Orthophosphate (R00582, EC 3.1.3.3). Catalysed by phosphoserine phosphatase: serB (E9099_17230).

[Glycine cleavage system (module M00621, complete in this genome)]
1. Glycine + Lipoylprotein <=> [Protein]-S8-aminomethyldihydrolipoyllysine + CO2 (R03425, EC 1.4.4.2). Catalysed by glycine cleavage system P protein (glycine dehydrogenase): gcvP (E9099_02825).
2. [Protein]-S8-aminomethyldihydrolipoyllysine + Tetrahydrofolate <=> Dihydrolipoylprotein + 5,10-Methylenetetrahydrofolate + Ammonia (R04125, EC 2.1.2.10). Catalysed by glycine cleavage system T protein (aminomethyltransferase): gcvT (E9099_15410).
3. Dihydrolipoylprotein => Lipoylprotein. Dihydrolipoylprotein + NAD+ <=> Lipoylprotein + NADH + H+ (R03815, EC 1.8.1.4). Catalysed by dihydrolipoyl dehydrogenase: lpdA (E9099_14935), lpdA (E9099_18250).
4. From the substrate of step 2: Glycine + Tetrahydrofolate => Ammonia + 5,10-Methylenetetrahydrofolate. Glycine + Tetrahydrofolate + NAD+ <=> 5,10-Methylenetetrahydrofolate + Ammonia + CO2 + NADH + H+ (R01221, EC 1.4.1.27). Catalysed by glycine cleavage system P protein (glycine dehydrogenase): gcvP; dihydrolipoyl dehydrogenase: lpdA; glycine cleavage system T protein (aminomethyltransferase): gcvT; glycine cleavage system H protein: gcvH (E9099_09215).

[Cysteine biosynthesis, homocysteine + serine => cysteine (module M00338, complete in this genome)]
1. L-Serine + L-Homocysteine => L-Cystathionine. L-Serine + L-Homocysteine <=> L-Cystathionine + H2O (R01290, EC 4.2.1.22). Catalysed by cystathionine beta-synthase: E9099_15305, E9099_10820.
2. L-Cystathionine <=> L-Cysteine. L-Cystathionine + H2O <=> L-Cysteine + Ammonia + 2-Oxobutanoate (R01001, EC 4.4.1.1). Catalysed by cystathionine gamma-lyase: E9099_08175.

[Further reactions]
  Glycine <=> L-Serine. 5,10-Methylenetetrahydrofolate + Glycine + H2O <=> Tetrahydrofolate + L-Serine (R00945, EC 2.1.2.1). Catalysed by glycine hydroxymethyltransferase: E9099_18690.
  L-Serine => Pyruvate. L-Serine <=> Pyruvate + Ammonia (R00220, EC 4.3.1.17, 4.3.1.19). Catalysed by L-serine dehydratase: E9099_18055; threonine dehydratase: ilvA (E9099_07305).
  L-Threonine <=> Glycine. L-Threonine <=> Glycine + Acetaldehyde (R00751, EC 4.1.2.48). Catalysed by threonine aldolase: E9099_15285.
  Glycine <=> L-2-Amino-3-oxobutanoic acid. Acetyl-CoA + Glycine <=> CoA + L-2-Amino-3-oxobutanoic acid (R00371, EC 2.3.1.29). Catalysed by glycine C-acetyltransferase: E9099_15310, kbl (E9099_07730).
  Aminoacetone => Methylglyoxal. Aminoacetone + H2O + Oxygen <=> Methylglyoxal + Ammonia + Hydrogen peroxide (R02529, EC 1.4.3.4). Catalysed by monoamine oxidase: E9099_13310.
  Glycine <=> Glyoxylate. Glycine + 2-Oxoglutarate <=> Glyoxylate + L-Glutamate (R00372, EC 2.6.1.44). Catalysed by alanine-glyoxylate transaminase / serine-glyoxylate transaminase / serine-pyruvate transaminase: E9099_01435.
  Glycine <=> L-Allothreonine. L-Allothreonine <=> Glycine + Acetaldehyde (R06171, EC 4.1.2.48). Catalysed by threonine aldolase: E9099_15285.
  L-Threonine => 2-Oxobutanoate. L-Threonine <=> 2-Oxobutanoate + Ammonia (R00996, EC 4.3.1.19). Catalysed by threonine dehydratase: ilvA.
  L-Serine <=> Hydroxypyruvate. L-Serine + Pyruvate <=> Hydroxypyruvate + L-Alanine (R00585, EC 2.6.1.51). Catalysed by alanine-glyoxylate transaminase / serine-glyoxylate transaminase / serine-pyruvate transaminase: E9099_01435.
  L-Serine <=> Glycine. L-Serine + Glyoxylate <=> Hydroxypyruvate + Glycine (R00588, EC 2.6.1.45). Catalysed by alanine-glyoxylate transaminase / serine-glyoxylate transaminase / serine-pyruvate transaminase: E9099_01435.
  L-Serine => L-Cysteine. L-Serine + Hydrogen sulfide <=> L-Cysteine + H2O (R00891, EC 4.2.1.22). Catalysed by cystathionine beta-synthase: E9099_15305, E9099_10820.
  L-Serine => Phosphatidylserine. CDP-diacylglycerol + L-Serine <=> CMP + Phosphatidylserine (R01800, EC 2.7.8.8). Catalysed by CDP-diacylglycerol---serine O-phosphatidyltransferase: E9099_01200.
  L-Serine => L-Tryptophan. L-Serine + Indoleglycerol phosphate <=> L-Tryptophan + D-Glyceraldehyde 3-phosphate + H2O (R02722, EC 4.2.1.20). Catalysed by tryptophan synthase alpha chain: E9099_10555; tryptophan synthase beta chain: trpB (E9099_10570).
  2-Phospho-D-glycerate <=> 3-Phospho-D-glycerate (R01518, EC 5.4.2.11, 5.4.2.12). Catalysed by 2,3-bisphosphoglycerate-dependent phosphoglycerate mutase: E9099_18760; 2,3-bisphosphoglycerate-independent phosphoglycerate mutase: E9099_09730.

[Compounds on the reference map, across all species]
CO2; Ammonia; Pyruvate; Glycine; Glyoxylate; L-Aspartate; L-Serine; L-Tryptophan; L-Cysteine; Tetrahydrofolate; 2-Oxobutanoate; Choline; 5,10-Methylenetetrahydrofolate; Hydroxypyruvate; L-Threonine; 3-Phospho-D-glycerate; Sarcosine; D-Glycerate; L-Homoserine; Creatine; 5-Aminolevulinate; L-Aspartate 4-semialdehyde; Methylglyoxal; Betaine aldehyde; Guanidinoacetate; 2-Phospho-D-glycerate; Betaine; D-Serine; 1,3-Diaminopropane; O-Phospho-L-serine; N,N-Dimethylglycine; O-Phospho-L-homoserine; [Protein]-S8-aminomethyldihydrolipoyllysine; Aminoacetone; Lipoylprotein; L-Cystathionine; Phosphatidylserine; Dihydrolipoylprotein; 4-Phospho-L-aspartate; (R)-1-Aminopropan-2-ol; 3-Phosphonooxypyruvate; L-2,4-Diaminobutanoate; L-2-Amino-3-oxobutanoic acid; L-Allothreonine; Ectoine; N(gamma)-Acetyldiaminobutyrate; 5-Hydroxyectoine; N(alpha)-Acetyl-L-2,4-diaminobutyrate

[Modules complete in this genome]
  Serine biosynthesis, glycerate-3P => serine (M00020)
  Cysteine biosynthesis, homocysteine + serine => cysteine (M00338)
  Threonine biosynthesis, aspartate => homoserine => threonine (M00018)
  Glycine cleavage system (M00621)

[Related pathways]
  Glycolysis / Gluconeogenesis; Citrate cycle (TCA cycle); Purine metabolism; Alanine, aspartate and glutamate metabolism; Cysteine and methionine metabolism; Valine, leucine and isoleucine biosynthesis; Lysine biosynthesis; Arginine and proline metabolism; Cyanoamino acid metabolism; D-Amino acid metabolism; Glycerophospholipid metabolism; Pyruvate metabolism; Glyoxylate and dicarboxylate metabolism; Propanoate metabolism; Methane metabolism; Porphyrin metabolism; Sulfur metabolism
